EMBL GEMs Amycolatopsis mediterranei U32: Glycerolipid metabolism
Organism: Amycolatopsis mediterranei U32
3 reactions and 4 genes.
The model file names no subsystems; reactions are grouped by the subsystem or pathway that their identifiers have in BiGG, VMH, KEGG or MetaCyc, so a group may be only a fragment of its pathway.

- D-Glyceraldehyde + H+ + NADPH => Glycerol + NADP+ in the cytosol. Alcohol dehydrogenase  glycerol  NADP (EC 1.1.1.72), encoded by YP_003764088.1 or YP_003769557.1.
- ATP + Dihydroxyacetone => ADP + Dihydroxyacetone phosphate + H+ in the cytosol. Dihydroxyacetone kinase (EC 2.7.1.29), encoded by YP_003763090.1.
- D-Glyceraldehyde + H2O + NAD+ => (R)-Glycerate + 2 H+ + NADH in the cytosol. D-Glyceraldehyde dehydrogenase (EC 1.2.1.3), encoded by YP_003763102.1.